Glycerolipid metabolism - Jatrophihabitans telluris
KEGG pathway jtl00561
Organism: Jatrophihabitans telluris (Prokaryotes > Bacteria > Actinomycetota > Jatrophihabitans)
The steps and any description are KEGG's general ones. This genome's genes are matched to them by orthology.
Only part of this genome's gene assignments is listed here.
Class: Metabolism > Lipid metabolism

## Reactions
  sn-Glycerol 3-phosphate => Glycerol. sn-Glycerol 3-phosphate + H2O <=> Glycerol + Orthophosphate (R00841, EC 3.1.3.21). Catalysed by glycerol-1-phosphatase: M6D93_08960.
  Glycerol => sn-Glycerol 3-phosphate. ATP + Glycerol <=> ADP + sn-Glycerol 3-phosphate (R00847, EC 2.7.1.30). Catalysed by glycerol kinase: glpK (M6D93_16135).
  Digalactosyl-diacylglycerol => 1,2-Diacyl-3-beta-D-galactosyl-sn-glycerol. Digalactosyl-diacylglycerol + H2O <=> 1,2-Diacyl-3-beta-D-galactosyl-sn-glycerol + D-Galactose (R04470, EC 3.2.1.22). Catalysed by alpha-galactosidase: melA (M6D93_09790); alpha-galactosidase: M6D93_15390.
  D-Glycerate => 2-Phospho-D-glycerate. D-Glycerate + ATP <=> 2-Phospho-D-glycerate + ADP (R08572, EC 2.7.1.165). Catalysed by glycerate 2-kinase: M6D93_03905.
